L-threonine biosynthesis in Pseudorhizobium flavum

Class: Amino-acid biosynthesis. Proteins placed by automatic annotation (unreviewed entries).

Sub-pathway: L-threonine from L-aspartate
Step 1 of 5: aspartate kinase (EC 2.7.2.4). Genes: HNQ75_001985 (A0A7W9YX36)
  L-aspartate + ATP = 4-phospho-L-aspartate + ADP [RHEA:23776]
Step 2 of 5: aspartate-semialdehyde dehydrogenase (EC 1.2.1.11). Genes: asd (HNQ75_003379, A0A7W9YZQ1)
  L-aspartate 4-semialdehyde + phosphate + NADP(+) = 4-phospho-L-aspartate + NADPH + H(+) [RHEA:24284]
Step 4 of 5: homoserine kinase (EC 2.7.1.39). Genes: thrB (HNQ75_003184, A0A7W9Z094)
  L-homoserine + ATP = O-phospho-L-homoserine + ADP + H(+) [RHEA:13985]
Step 5 of 5: threonine synthase (EC 4.2.3.1). Genes: HNQ75_003194 (A0A7W9YZC5)
  O-phospho-L-homoserine + H2O = L-threonine + phosphate [RHEA:10840]

Not placed at a step:
Other members. Genes: HNQ75_000705 (A0A7W9YUY5)
